Organism: Mycoplana dimorpha. Proteins placed by automatic annotation (unreviewed entries).

Sub-pathway: 2-amino-4-hydroxy-6-hydroxymethyl-7,8-dihydropteridine diphosphate from 7,8-dihydroneopterin triphosphate
Step 3 of 4: dihydroneopterin aldolase (EC 4.1.2.25). Genes: C7449_104370 (A0A2T5B8R2)
  7,8-dihydroneopterin = 6-hydroxymethyl-7,8-dihydropterin + glycolaldehyde [RHEA:10540]

Sub-pathway: 7,8-dihydrofolate from 2-amino-4-hydroxy-6-hydroxymethyl-7,8-dihydropteridine diphosphate and 4-aminobenzoate
Step 1 of 2: dihydropteroate synthase (EC 2.5.1.15). Genes: C7449_104371 (A0A2T5B8K7)
  (7,8-dihydropterin-6-yl)methyl diphosphate + 4-aminobenzoate = 7,8-dihydropteroate + diphosphate [RHEA:19949]
Step 2 of 2: tetrahydrofolate synthase (EC 6.3.2.17). Genes: C7449_10337 (A0A2T5BAQ7)
  (6S)-5,6,7,8-tetrahydrofolyl-(gamma-L-Glu)(n) + L-glutamate + ATP = (6S)-5,6,7,8-tetrahydrofolyl-(gamma-L-Glu)(n+1) + ADP + phosphate + H(+) [RHEA:10580]

Sub-pathway: 5,6,7,8-tetrahydrofolate from 7,8-dihydrofolate
Step 1 of 1: dihydrofolate reductase (EC 1.5.1.3). Genes: C7449_10852 (A0A2T5AZ42)
  (6S)-5,6,7,8-tetrahydrofolate + NADP(+) = 7,8-dihydrofolate + NADPH + H(+) [RHEA:15009]

Not placed at a step:
Other members. Genes: C7449_104369 (A0A2T5B8I0)

Pathway: tetrahydrofolate biosynthesis (cofactor biosynthesis) in Mycoplana dimorpha.
